Virion - Flavivirus and Alphavirus - Ruditapes philippinarum (Manila clam)
KEGG pathway rphi03264
Organism: Ruditapes philippinarum (Manila clam) (Eukaryotes > Animals > other Protostomes > Mollusks)
Derived from the reference map by orthology, which does not show that the pathway is active here.
Class: Genetic Information Processing > Information processing in viruses

Genes
  132736914: hepatic lectin-like [K06563]
  132729210: prohibitin 1-like [K17080]
  132736370: prohibitin 1-like [K17080]
